A KEGG organism pathway
Organism: Amycolatopsis rhabdoformis (Prokaryotes > Bacteria > Actinomycetota > Amycolatopsis)
Projected from a reference pathway through KEGG orthologs, so not all of it need apply to this organism.

Reaction sequence 1
(1) Propanoyl-CoA => (S)-Methylmalonyl-CoA. ATP + Propanoyl-CoA + HCO3- <=> ADP + Orthophosphate + (S)-Methylmalonyl-CoA (R01859, EC 6.4.1.3). Catalysed by propionyl-CoA carboxylase beta subunit: VSH64_21310; acetyl-CoA/propionyl-CoA/long-chain acyl-CoA carboxylase, biotin carboxylase, biotin carboxyl carrier protein: VSH64_15110, VSH64_42260; propionyl-CoA/long-chain acyl-CoA carboxylase carboxyl transferase subunit: VSH64_42330; acyl-CoA carboxylase epsilon subunit: VSH64_26585, VSH64_42325.
(2) (S)-Methylmalonyl-CoA <=> (R)-Methylmalonyl-CoA. (R)-Methylmalonyl-CoA <=> (S)-Methylmalonyl-CoA (R02765, EC 5.1.99.1). Catalysed by methylmalonyl-CoA/ethylmalonyl-CoA epimerase: mce (VSH64_46060).
(3) (R)-Methylmalonyl-CoA <=> Succinyl-CoA (R00833, EC 5.4.99.2). Catalysed by methylmalonyl-CoA mutase: VSH64_42150, scpA (VSH64_42155).

Further reactions
Propanoyl-CoA <=> Propenoyl-CoA. Propanoyl-CoA + Oxygen <=> Propenoyl-CoA + Hydrogen peroxide (R12356, EC 1.3.3.6). Catalysed by acyl-CoA oxidase: VSH64_29755.
Propenoyl-CoA <=> 3-Hydroxypropionyl-CoA. 3-Hydroxypropionyl-CoA <=> Propenoyl-CoA + H2O (R03045, EC 4.2.1.17). Catalysed by enoyl-CoA hydratase: VSH64_46215, VSH64_06600, VSH64_27500; 3-hydroxyacyl-CoA dehydrogenase / enoyl-CoA hydratase / 3-hydroxybutyryl-CoA epimerase: VSH64_28870.
3-Oxopropanoate => Acetyl-CoA. 3-Oxopropanoate + CoA + NAD+ <=> Acetyl-CoA + CO2 + NADH + H+ (R00705, EC 1.2.1.18, 1.2.1.27). Catalysed by malonate-semialdehyde dehydrogenase (acetylating) / methylmalonate-semialdehyde dehydrogenase: VSH64_47365, VSH64_07595, VSH64_22590.
3-Oxopropanoate => Acetyl-CoA. 3-Oxopropanoate + CoA + NADP+ <=> Acetyl-CoA + CO2 + NADPH + H+ (R00706, EC 1.2.1.18). Catalysed by malonate-semialdehyde dehydrogenase (acetylating) / methylmalonate-semialdehyde dehydrogenase: VSH64_47365, VSH64_07595, VSH64_22590.
(2S,3R)-3-Hydroxybutane-1,2,3-tricarboxylate <=> Succinate. (2S,3R)-3-Hydroxybutane-1,2,3-tricarboxylate <=> Pyruvate + Succinate (R00409, EC 4.1.3.30). Catalysed by methylisocitrate lyase: VSH64_09025.
Propanoyl-CoA <=> Propionyladenylate. Propionyladenylate + CoA <=> AMP + Propanoyl-CoA (R00926, EC 6.2.1.1, 6.2.1.17). Catalysed by acetyl-CoA synthetase: VSH64_03975, VSH64_13680, VSH64_25440, acs (VSH64_33805); propionyl-CoA synthetase: VSH64_31125.
Propionyladenylate <=> Propanoate. ATP + Propanoate <=> Diphosphate + Propionyladenylate (R01354, EC 6.2.1.1, 6.2.1.17). Catalysed by acetyl-CoA synthetase: VSH64_03975, VSH64_13680, VSH64_25440, acs; propionyl-CoA synthetase: VSH64_31125.
Propanoate <=> Propanoyl-CoA. ATP + Propanoate + CoA <=> ADP + Orthophosphate + Propanoyl-CoA (R00920, EC 6.2.1.13). Catalysed by acetate---CoA ligase (ADP-forming): VSH64_04630, VSH64_05825.
Thiamin diphosphate + 2-Oxobutanoate => 2-(alpha-Hydroxypropyl)thiamine diphosphate. 2-Oxobutanoate + Thiamin diphosphate <=> 2-(alpha-Hydroxypropyl)thiamine diphosphate + CO2 (R10996, EC 1.2.4.4). Catalysed by 2-oxoisovalerate dehydrogenase E1 component subunit alpha: pdhA (VSH64_26715), pdhA (VSH64_36220); 2-oxoisovalerate dehydrogenase E1 component subunit beta: VSH64_26720, VSH64_36225; 2-oxoisovalerate dehydrogenase E1 component: VSH64_07075, VSH64_27520.
2-(alpha-Hydroxypropyl)thiamine diphosphate + Enzyme N6-(lipoyl)lysine <=> Enzyme N6-(S-propyldihydrolipoyl)lysine + Thiamin diphosphate (R10997, EC 1.2.4.4). Catalysed by 2-oxoisovalerate dehydrogenase E1 component subunit alpha: pdhA; 2-oxoisovalerate dehydrogenase E1 component subunit beta: VSH64_26720, VSH64_36225; 2-oxoisovalerate dehydrogenase E1 component: VSH64_07075, VSH64_27520.
Enzyme N6-(S-propyldihydrolipoyl)lysine => Enzyme N6-(dihydrolipoyl)lysine + Propanoyl-CoA. Propanoyl-CoA + Enzyme N6-(dihydrolipoyl)lysine <=> CoA + Enzyme N6-(S-propyldihydrolipoyl)lysine (R10998, EC 2.3.1.168). Catalysed by 2-oxoisovalerate dehydrogenase E2 component (dihydrolipoyl transacylase): VSH64_26725, VSH64_36230.
Enzyme N6-(dihydrolipoyl)lysine => Enzyme N6-(lipoyl)lysine. Enzyme N6-(dihydrolipoyl)lysine + NAD+ <=> Enzyme N6-(lipoyl)lysine + NADH + H+ (R07618, EC 1.8.1.4). Catalysed by dihydrolipoyl dehydrogenase: lpdA (VSH64_00085), lpdA (VSH64_24130).
Propenoyl-CoA => Propanoyl-CoA. Propanoyl-CoA + NADP+ <=> Propenoyl-CoA + NADPH + H+ (R00919, EC 1.3.1.-). Catalysed by acrylyl-CoA reductase (NADPH): VSH64_22155.
beta-Alanine <=> 3-Oxopropanoate. beta-Alanine + 2-Oxoglutarate <=> 3-Oxopropanoate + L-Glutamate (R00908, EC 2.6.1.19). Catalysed by 4-aminobutyrate aminotransferase: VSH64_28795, VSH64_38065; 4-aminobutyrate aminotransferase / (S)-3-amino-2-methylpropionate transaminase / 5-aminovalerate transaminase: gabT (VSH64_43495).
Acetyl-CoA => Malonyl-CoA. ATP + Acetyl-CoA + HCO3- <=> ADP + Orthophosphate + Malonyl-CoA (R00742, EC 6.4.1.2). Catalysed by acetyl-CoA carboxylase, biotin carboxylase subunit: VSH64_14150; acetyl-CoA carboxylase biotin carboxyl carrier protein: VSH64_14155; acetyl-CoA/propionyl-CoA/long-chain acyl-CoA carboxylase, biotin carboxylase, biotin carboxyl carrier protein: VSH64_15110, VSH64_42260.
(S)-Methylmalonate semialdehyde => Propanoyl-CoA. (S)-Methylmalonate semialdehyde + CoA + NAD+ <=> Propanoyl-CoA + CO2 + NADH + H+ (R00935, EC 1.2.1.27). Catalysed by malonate-semialdehyde dehydrogenase (acetylating) / methylmalonate-semialdehyde dehydrogenase: VSH64_47365, VSH64_07595, VSH64_22590.
Succinate <=> Succinyl-CoA. ATP + Succinate + CoA <=> ADP + Orthophosphate + Succinyl-CoA (R00405, EC 6.2.1.5). Catalysed by succinyl-CoA synthetase alpha subunit: sucD (VSH64_12125), sucD (VSH64_41575); succinyl-CoA synthetase beta subunit: sucC (VSH64_12130), sucC (VSH64_41570).

Compounds on the reference map, across all species
Acetyl-CoA; Succinate; Thiamin diphosphate; Malonyl-CoA; Succinyl-CoA; beta-Alanine; Propanoyl-CoA; 2-Oxobutanoate; Glycerone phosphate; Propanoate; (S)-Lactate; 3-Oxopropanoate; (S)-Lactaldehyde; Propanal; Acrylic acid; Methylglyoxal; Propane-1,2-diol; (S)-Methylmalonyl-CoA; Propynoate; Lactoyl-CoA; Propenoyl-CoA; 3-Hydroxypropanoate; (R)-Methylmalonyl-CoA; Methylmalonate; 2-Methylcitrate; beta-Alanyl-CoA; Propanoyl phosphate; (Z)-But-2-ene-1,2,3-tricarboxylate; (2S,3R)-3-Hydroxybutane-1,2,3-tricarboxylate; Hydroxyacetone; 3-Hydroxypropionyl-CoA; Propane-1-ol; Propionyladenylate; 2-Hydroxybutanoic acid; 3-Oxopropionyl-CoA; (S)-Methylmalonate semialdehyde; Enzyme N6-(lipoyl)lysine; Enzyme N6-(dihydrolipoyl)lysine; 2-(alpha-Hydroxypropyl)thiamine diphosphate; Enzyme N6-(S-propyldihydrolipoyl)lysine; 2-Methyl-trans-aconitate

This pathway is Propanoate metabolism - Amycolatopsis rhabdoformis.
KEGG pathway arhd00640
Class: Metabolism > Carbohydrate metabolism

Modules complete in this genome
Propanoyl-CoA metabolism, propanoyl-CoA => succinyl-CoA (M00741)

Related pathways
Glycolysis / Gluconeogenesis; Citrate cycle (TCA cycle); Glycine, serine and threonine metabolism; Cysteine and methionine metabolism; Valine, leucine and isoleucine degradation; beta-Alanine metabolism; Pyruvate metabolism; C5-Branched dibasic acid metabolism; Pantothenate and CoA biosynthesis
